D-erythroascorbate biosynthesis in Aspergillus niger CBS 513.88

Class: Cofactor biosynthesis. Proteins placed by automatic annotation (unreviewed entries).

Sub-pathway: dehydro-D-arabinono-1,4-lactone from D-arabinose
Step 2 of 2: D-arabinono-1,4-lactone oxidase (EC 1.1.3.37). Genes: An03g03460 (A2QGI9)
  D-arabinono-1,4-lactone + O2 = dehydro-D-arabinono-1,4-lactone + H2O2 + H(+) [RHEA:23756]
